Vitamins and Cofactor Biosynthesis in Halanaerobium saccharolyticum subsp saccharolyticum DSM 6643 type strain DSM 6643
Subsystem of EMBL GEMs Halanaerobium saccharolyticum subsp saccharolyticum DSM 6643 type strain DSM 6643, a genome-scale metabolic model of Halanaerobium saccharolyticum subsp saccharolyticum DSM 6643 type strain DSM 6643. It holds 6 reactions and 4 genes.
The model file names no subsystems; reactions are grouped by the subsystem or pathway that their identifiers have in BiGG, VMH, KEGG or MetaCyc, so a group may be only a fragment of its pathway.

- CoA + H2O => 2 H+ + Pantetheine 4'-phosphate + Adenosine 3',5'-bisphosphate in the cytosol. Acyl Carrier Protein Synthase (EC 3.6.1.-), encoded by WP_005487161.1.
- 4-Amino-5-hydroxymethyl-2-methylpyrimidine + CTP => 4-Amino-2-methyl-5-phosphomethylpyrimidine + CDP + H+ in the cytosol. Hydroxymethylpyrimidine kinase (CTP), encoded by WP_005489959.1.
- 4-Amino-5-hydroxymethyl-2-methylpyrimidine + UTP => 4-Amino-2-methyl-5-phosphomethylpyrimidine + H+ + UDP in the cytosol. Hydroxymethylpyrimidine kinase (UTP), encoded by WP_005489959.1.
- 4-Amino-5-hydroxymethyl-2-methylpyrimidine + GTP => 4-Amino-2-methyl-5-phosphomethylpyrimidine + GDP + H+ in the cytosol. Hydroxymethylpyrimidine kinase (GTP), encoded by WP_005489959.1.
- 2-C-methyl-D-erythritol 2,4-cyclodiphosphate + H+ + Ferredoxin (reduced form 4:2) => 1-hydroxy-2-methyl-2-(E)-butenyl 4-diphosphate + H2O + Ferredoxin (oxidized form 4:2) in the cytosol. 2C-methyl-D-erythritol 2,4 cyclodiphosphate dehydratase, encoded by WP_005488590.1.
- D-4'-Phosphopantothenate + CTP + L-Cysteine => N-((R)-4-Phosphopantothenoyl)-L-cysteine + CDP + H+ + Phosphate in the cytosol. Phosphopantothenate-cysteine ligase (EC 6.3.2.5), encoded by WP_005488869.1.